Cyanoamino acid metabolism - Croceimicrobium hydrocarbonivorans
KEGG pathway chyd00460
Organism: Croceimicrobium hydrocarbonivorans (Prokaryotes > Bacteria > Bacteroidota > Croceimicrobium)
The steps and any description are KEGG's general ones. This genome's genes are matched to them by orthology.
Class: Metabolism > Metabolism of other amino acids

## Reactions
  L-Asparagine => L-Aspartate. L-Asparagine + H2O <=> L-Aspartate + Ammonia (R00485, EC 3.5.1.1). Catalysed by L-asparaginase: H4K34_06700; L-asparaginase / beta-aspartyl-peptidase: H4K34_05140.
  Glycine <=> L-Serine. 5,10-Methylenetetrahydrofolate + Glycine + H2O <=> Tetrahydrofolate + L-Serine (R00945, EC 2.1.2.1). Catalysed by glycine hydroxymethyltransferase: H4K34_00030.
